One subsystem of EMBL GEMs Tropicibacter multivorans CECT 7557, a genome-scale metabolic model of Tropicibacter multivorans CECT 7557: 18 reactions and 18 genes.
The model file names no subsystems; reactions are grouped by the subsystem or pathway that their identifiers have in BiGG, VMH, KEGG or MetaCyc, so a group may be only a fragment of its pathway.

1. Acetolactate synthase, EC 2.2.1.6
   H+ + 2 Pyruvate → (S)-2-Acetolactate + CO2  (cytosol)
   Genes: WP_058289046.1 or WP_058291364.1 or (WP_058291006.1 and WP_058291007.1)

2. Ketol-acid reductoisomerase (2,3-dihydroxy-3-methylbutanoate), EC 1.1.1.86
   (R)-2,3-Dihydroxy-3-methylbutanoate + Nicotinamide adenine dinucleotide phosphate ⇌ (S)-2-Acetolactate + H+ + Nicotinamide adenine dinucleotide phosphate - reduced  (cytosol)
   Genes: WP_058288522.1

3. Dihydroxy-acid dehydratase (2,3-dihydroxy-3-methylbutanoate), EC 4.2.1.9
   (R)-2,3-Dihydroxy-3-methylbutanoate → 3-Methyl-2-oxobutanoate + H2O  (cytosol)
   Genes: WP_058289000.1 or WP_058290477.1

4. 2-isopropylmalate synthase, EC 2.3.3.13
   3-Methyl-2-oxobutanoate + Acetyl-CoA + H2O → 3-Carboxy-3-hydroxy-4-methylpentanoate + Coenzyme A + H+  (cytosol)
   Genes: WP_058289431.1 or WP_082626648.1

5. 2-isopropylmalate hydratase, EC 4.2.1.33
   2-Isopropylmaleate + H2O ⇌ 3-Carboxy-3-hydroxy-4-methylpentanoate  (cytosol)
   Genes: WP_058288980.1 or (WP_058288978.1 and WP_058288980.1)

6. Valine dehydrogenase, EC 1.4.1.23, 1.4.1.9
   H2O + Nicotinamide adenine dinucleotide + L-Valine ⇌ 3-Methyl-2-oxobutanoate + H+ + Nicotinamide adenine dinucleotide - reduced + Ammonium  (cytosol)
   Genes: WP_058290994.1

7. Valine transaminase, EC 2.6.1.6
   2-Oxoglutarate + L-Valine ⇌ 3-Methyl-2-oxobutanoate + L-Glutamate  (cytosol)
   Genes: WP_058289381.1 or WP_058290720.1

8. Isoleucine transaminase, EC 2.6.1.42
   2-Oxoglutarate + L-Isoleucine ⇌ (S)-3-Methyl-2-oxopentanoate + L-Glutamate  (cytosol)
   Genes: WP_058290720.1

9. Leucine transaminase, EC 2.6.1.67
   2-Oxoglutarate + L-Leucine ⇌ 4-Methyl-2-oxopentanoate + L-Glutamate  (cytosol)
   Genes: WP_058289381.1 or WP_058290720.1

10. Leucine transaminase (irreversible), EC 2.6.1.67
   4-Methyl-2-oxopentanoate + L-Glutamate → 2-Oxoglutarate + L-Leucine  (cytosol)
   Genes: WP_058290139.1 or WP_058290720.1

11. L leucine dehydrogenase, EC 1.4.1.9
   H2O + L-Leucine + Nicotinamide adenine dinucleotide ⇌ 4-Methyl-2-oxopentanoate + H+ + Nicotinamide adenine dinucleotide - reduced + Ammonium  (cytosol)
   Genes: WP_058290994.1

12. 3-isopropylmalate dehydrogenase, EC 1.1.1.85
   3-Carboxy-2-hydroxy-4-methylpentanoate + Nicotinamide adenine dinucleotide → 3-Carboxy-4-methyl-2-oxopentanoate + H+ + Nicotinamide adenine dinucleotide - reduced  (cytosol)
   Genes: WP_058288975.1

13. 2-Oxo-4-methyl-3-carboxypentanoate decarboxylation, EC 1.1.1.85
   3-Carboxy-4-methyl-2-oxopentanoate + H+ → 4-Methyl-2-oxopentanoate + CO2  (cytosol)
   Genes: none (spontaneous)

14. 3-isopropylmalate dehydratase, EC 4.2.1.33
   3-Carboxy-2-hydroxy-4-methylpentanoate ⇌ 2-Isopropylmaleate + H2O  (cytosol)
   Genes: WP_058288980.1 or (WP_058288978.1 and WP_058288980.1)

15. L-threonine deaminase, EC 4.3.1.19
   L-Threonine → 2-Oxobutanoate + Ammonium  (cytosol)
   Genes: WP_058288692.1 or WP_058290513.1

16. 2-aceto-2-hydroxybutanoate synthase, EC 2.2.1.6
   2-Oxobutanoate + H+ + Pyruvate → (S)-2-Aceto-2-hydroxybutanoate + CO2  (cytosol)
   Genes: WP_058291364.1 or (WP_058291006.1 and WP_058291007.1)

17. Ketol-acid reductoisomerase (2-Acetolactate), EC 1.1.1.86
   (S)-2-Aceto-2-hydroxybutanoate + H+ + Nicotinamide adenine dinucleotide phosphate - reduced ⇌ (R)-2,3-Dihydroxy-3-methylpentanoate + Nicotinamide adenine dinucleotide phosphate  (cytosol)
   Genes: WP_058288522.1

18. Dihydroxy-acid dehydratase (2,3-dihydroxy-3-methylpentanoate), EC 4.2.1.9
   (R)-2,3-Dihydroxy-3-methylpentanoate → (S)-3-Methyl-2-oxopentanoate + H2O  (cytosol)
   Genes: WP_058289000.1 or WP_058290477.1

Subsystem: Valine, leucine, and isoleucine metabolism